One subsystem of EMBL GEMs Xanthomonas citri pv vignicola CFBP7111, a genome-scale metabolic model of Xanthomonas citri pv vignicola CFBP7111: 3 reactions and 3 genes.
The model file names no subsystems; reactions are grouped by the subsystem or pathway that their identifiers have in BiGG, VMH, KEGG or MetaCyc, so a group may be only a fragment of its pathway.

- H+ [periplasm] + 3 Hydroxyphenylacetic acid [periplasm] -> H+ [cytosol] + 3 Hydroxyphenylacetic acid [cytosol]. HPA permease, encoded by WP_005925199.1 or WP_089113414.1.
- H+ + NADH + O2 + 3 Hydroxyphenylacetic acid -> H2O + NAD+ + 3-4-Dihydroxyphenylacetate in the cytosol. HPA monooxygenase (EC 1.14.14.9), no gene assigned.
- Phenylacetic acid [extracellular space] <-> Phenylacetic acid [periplasm]. Phenylacetic acid transport via outer membrane porin, encoded by WP_089113113.1.

Subsystem: Aromatic Acid Breakdown